doxepin pharmacokinetics pathway
Sus scrofa, Rat Genome Database Pathway Ontology annotations

The pathway of processing - absorption, distribution, metabolism or elimination - of doxepin. Genetic variations can result in changes in the availability of the drug.

Identifier: PW:0002311
Parent terms: is a doxepin drug pathway
Evidence codes: ISO sequence orthology

Genes annotated directly (3):
- CYP1A2 (cytochrome P450 family 1 subfamily A member 2): ISO from SMPDB
- CYP2C49 (cytochrome P450 family 2 subfamily C member 49): ISO from SMPDB
- CYP2D6 (cytochrome P450 family 2 subfamily D member 6): ISO from SMPDB
